Momilactone biosynthesis

Organism: Oryza glaberrima
Source: Plant Reactome R-OGL-1119308; GO: diterpene phytoalexin biosynthetic process (GO:0051502)

Inferred computationally, by protein orthology, from the curated rice pathway; names of forms and residue numbers follow that pathway's proteins.

Part of: Secondary metabolism

Steps in order:

Reaction 1: geranylgeranyl diphosphate->syn-copalyl diphosphate
Inputs: geranylgeranyl diphosphate
Outputs: syn-copalyl diphosphate
Compartment: plastid stroma
Catalysed by: LOC127769802
Where:
  geranylgeranyl diphosphate = 2-trans,6-trans,10-trans-geranylgeranyl diphosphate
  syn-copalyl diphosphate = 5alpha,9beta,10alpha-labda-8(20),13-dien-15-yl diphosphate
Leads to: step 2

Reaction 2: syn-copalyl diphosphate->9beta-pimara-7,15-diene
Inputs: syn-copalyl diphosphate
Outputs: 9beta-pimara-7,15-diene
Compartment: plastid stroma
Catalysed by: LOC127771244
Leads to: step 3

Reaction 3: 9beta-pimara-7,15-diene->3beta-Hydroxy-9beta-pimara-7,15-diene-19,6beta-olide
Inputs: 9beta-pimara-7,15-diene
Outputs: 3beta-Hydroxy-9beta-pimara-7,15-diene-19,6beta-olide
Compartment: plastid stroma
Catalysed by: LOC127770008, aromatase activity (EC 1.14.14.14)
Leads to: step 4

Reaction 4: 3beta-Hydroxy-9beta-pimara-7,15-diene-19,6beta-olide->momilactone A
Inputs: 3beta-Hydroxy-9beta-pimara-7,15-diene-19,6beta-olide
Outputs: momilactone A
Compartment: plastid stroma
Catalysed by: LOC127769885

Genes (4): LOC127769802, LOC127769885, LOC127770008, LOC127771244